A KEGG organism pathway
Organism: Beijerinckia indica (Prokaryotes > Bacteria > Alphaproteobacteria > Beijerinckia)
Derived from the reference map by orthology, which does not show that the pathway is active here.

Reaction sequence 1:
1) L-Glutamate => N-Acetyl-L-glutamate. Acetyl-CoA + L-Glutamate <=> CoA + N-Acetyl-L-glutamate (R00259, EC 2.3.1.1). Catalysed by glutamate N-acetyltransferase / amino-acid N-acetyltransferase: Bind_3659; N-acetylglutamate synthase: Bind_3334.
2) N-Acetyl-L-glutamate => N-Acetyl-L-glutamate 5-phosphate. ATP + N-Acetyl-L-glutamate <=> ADP + N-Acetyl-L-glutamate 5-phosphate (R02649, EC 2.7.2.8). Catalysed by acetylglutamate kinase: Bind_3330.
3) N-Acetyl-L-glutamate 5-phosphate => N-Acetyl-L-glutamate 5-semialdehyde. N-Acetyl-L-glutamate 5-semialdehyde + Orthophosphate + NADP+ <=> N-Acetyl-L-glutamate 5-phosphate + NADPH + H+ (R03443, EC 1.2.1.38). Catalysed by N-acetyl-gamma-glutamyl-phosphate reductase: Bind_1380.
4) N-Acetyl-L-glutamate 5-semialdehyde => N-Acetylornithine. N-Acetylornithine + 2-Oxoglutarate <=> N-Acetyl-L-glutamate 5-semialdehyde + L-Glutamate (R02283, EC 2.6.1.11). Catalysed by acetylornithine/N-succinyldiaminopimelate aminotransferase: Bind_0150.
5) N-Acetylornithine => L-Ornithine. N-Acetylornithine + H2O <=> Acetate + L-Ornithine (R00669, EC 3.5.1.16). Catalysed by acetylornithine deacetylase: Bind_1040. Alternatively: N-Acetylornithine + L-Glutamate <=> L-Ornithine + N-Acetyl-L-glutamate (R02282, EC 2.3.1.35). Catalysed by glutamate N-acetyltransferase / amino-acid N-acetyltransferase: Bind_3659.

Reaction sequence 2 (genes listed for only part of it):
1) L-Glutamate => N-Acetyl-L-glutamate. Reaction R00259 (Bind_3659, Bind_3334), as in step 1 of reaction sequence 1.
2) N-Acetyl-L-glutamate => N-Acetyl-L-glutamate 5-phosphate. Reaction R02649 (Bind_3330), as in step 2 of reaction sequence 1.
3) N-Acetyl-L-glutamate 5-phosphate => N-Acetyl-L-glutamate 5-semialdehyde. Reaction R03443 (Bind_1380), as in step 3 of reaction sequence 1.
4) N-Acetyl-L-glutamate 5-semialdehyde => N-Acetylornithine. Reaction R02283 (Bind_0150), as in step 4 of reaction sequence 1.
5) N-Acetylornithine + Carbamoyl phosphate => N-Acetyl-L-citrulline. Reaction R07245. No gene is listed for this step.
6) N-Acetyl-L-citrulline => L-Citrulline. N-Acetyl-L-citrulline + H2O <=> Acetate + L-Citrulline (R09107, EC 3.5.1.16). Catalysed by acetylornithine deacetylase: Bind_1040.
7) L-Citrulline + L-Aspartate => N-(L-Arginino)succinate. ATP + L-Citrulline + L-Aspartate <=> AMP + Diphosphate + N-(L-Arginino)succinate (R01954, EC 6.3.4.5). Catalysed by argininosuccinate synthase: Bind_1273.
8) N-(L-Arginino)succinate => L-Arginine + Fumarate. Reaction R01086. No gene is listed for this step.

Reaction sequence 3 (genes listed for only part of it):
1) Ammonia => L-Glutamine. ATP + L-Glutamate + Ammonia <=> ADP + Orthophosphate + L-Glutamine (R00253, EC 6.3.1.2). Catalysed by glutamine synthetase: Bind_1216.
2) L-Glutamine => Carbamoyl phosphate. 2 ATP + L-Glutamine + HCO3- + H2O <=> 2 ADP + Orthophosphate + L-Glutamate + Carbamoyl phosphate (R00575, EC 6.3.5.5). Catalysed by carbamoyl-phosphate synthase large subunit: Bind_0869; carbamoyl-phosphate synthase small subunit: Bind_3531.
3) Carbamoyl phosphate => L-Citrulline. Carbamoyl phosphate + L-Ornithine <=> Orthophosphate + L-Citrulline (R01398, EC 2.1.3.3). Catalysed by ornithine carbamoyltransferase: Bind_0151.
4) L-Citrulline => N-(L-Arginino)succinate. Reaction R01954 (Bind_1273), as in step 7 of reaction sequence 2.
5) N-(L-Arginino)succinate => L-Arginine. Reaction R01086. No gene is listed for this step.
6) L-Arginine => CO2 + Ammonia. Reaction R13308. No gene is listed for this step.

Further reactions:
  L-Arginine => L-Ornithine + Urea. L-Arginine + H2O <=> L-Ornithine + Urea (R00551, EC 3.5.3.1). Catalysed by arginase: Bind_2813.
  L-Glutamine => Ammonia. L-Glutamine + H2O <=> L-Glutamate + Ammonia (R00256, EC 3.5.1.2, 6.3.5.5). Catalysed by carbamoyl-phosphate synthase large subunit: Bind_0869; carbamoyl-phosphate synthase small subunit: Bind_3531; phosphoribosylformylglycinamidine synthase subunit PurQ / glutaminase: Bind_3120.
  Urea => Ammonia + HCO3-. Urea + 2 H2O <=> HCO3- + 2 Ammonia (R13420, EC 3.5.1.5). Catalysed by urease subunit alpha: Bind_1041; urease subunit gamma/beta: Bind_3307.
  2-Oxoglutarate => L-Glutamate. L-Aspartate + 2-Oxoglutarate <=> Oxaloacetate + L-Glutamate (R00355, EC 2.6.1.1). Catalysed by aspartate aminotransferase: Bind_0079.

Name of this pathway: Arginine biosynthesis - Beijerinckia indica
KEGG pathway bid00220
Class: Metabolism > Amino acid metabolism

Modules complete in this genome:
  Ornithine biosynthesis, glutamate => ornithine (M00028)
